Pathway: Biosynthesis of various plant secondary metabolites - Amycolatopsis keratiniphila
KEGG pathway aoi00999
Organism: Amycolatopsis keratiniphila (Prokaryotes > Bacteria > Actinomycetota > Amycolatopsis)
The steps and any description are KEGG's general ones. This genome's genes are matched to them by orthology.
Class: Metabolism > Biosynthesis of other secondary metabolites

## Reactions
  L-Methionine => S-Adenosyl-L-methionine. Orthophosphate + Diphosphate + S-Adenosyl-L-methionine <=> ATP + L-Methionine + H2O (R00177, EC 2.5.1.6). Catalysed by S-adenosylmethionine synthetase: metK (AORI_2751).
  cis-beta-D-Glucosyl-2-hydroxycinnamate => cis-2-Hydroxycinnamate. cis-beta-D-Glucosyl-2-hydroxycinnamate + H2O <=> cis-2-Hydroxycinnamate + D-Glucose (R04998, EC 3.2.1.21). Catalysed by beta-glucosidase: AORI_4858, AORI_0933; beta-glucosidase: AORI_3871, bglB (AORI_4240), bglB (AORI_0077), bglB (AORI_5255), bglB (AORI_4325), bglB (AORI_5473), bglB (AORI_7156).
